Aminoacyl-tRNA synthetases in Actinoalloteichus hoggarensis DSM 45943

Genome GCF_002234535.1 (Actinomycetota); 23 of 26 orthologous groups present.

- AlaS, Alanyl-tRNA synthetase (COG0013; EC 6.1.1.7): AHOG_RS11395 (WP_093941339.1, 892 aa)
- ArgS, Arginyl-tRNA synthetase (COG0018; EC 6.1.1.19): AHOG_RS00170 (WP_093944004.1, 582 aa), AHOG_RS06715 (WP_093940574.1, 314 aa)
- AspS, Aspartyl-tRNA synthetase (COG0173; EC 6.1.1.12): AHOG_RS11340 (WP_093944366.1, 590 aa)
- CysS, Cysteinyl-tRNA synthetase (COG0215; EC 6.1.1.16): AHOG_RS01680 (WP_093939790.1, 476 aa), AHOG_RS13355 (WP_093941646.1, 412 aa)
- GatA, Asp-tRNAAsn/Glu-tRNAGln amidotransferase A subunit or related amidase (COG0154; EC 6.3.5.7): AHOG_RS10955 (WP_245856691.1, 469 aa), AHOG_RS18140 (WP_093942423.1, 464 aa), AHOG_RS24060 (WP_093943357.1, 505 aa)
- GatB, Asp-tRNAAsn/Glu-tRNAGln amidotransferase B subunit (COG0064): AHOG_RS24040 (WP_093943354.1, 503 aa)
- GatC, Asp-tRNAAsn/Glu-tRNAGln amidotransferase C subunit (COG0721): AHOG_RS24065 (WP_093943358.1, 99 aa)
- GlyS, Glycyl-tRNA synthetase beta subunit (COG0751; EC 6.1.1.14): AHOG_RS17190 (WP_093944539.1, 1013 aa)
- GlyQ, Glycyl-tRNA synthetase alpha subunit (COG0752; EC 6.1.1.14): AHOG_RS17190 (WP_093944539.1, 1013 aa)
- GRS1, Glycyl-tRNA synthetase (COG0423; EC 6.1.1.14): AHOG_RS22505 (WP_093943120.1, 463 aa)
- HisS, Histidyl-tRNA synthetase (COG0124; EC 6.1.1.21): AHOG_RS21690 (WP_093942992.1, 426 aa)
- IleS, Isoleucyl-tRNA synthetase (COG0060; EC 6.1.1.5): AHOG_RS09130 (WP_093940960.1, 1054 aa)
- LeuS, Leucyl-tRNA synthetase (COG0495; EC 6.1.1.4): AHOG_RS28025 (WP_093943982.1, 963 aa)
- LysU, Lysyl-tRNA synthetase (class II) (COG1190; EC 6.1.1.6): AHOG_RS01600 (WP_093944058.1, 484 aa)
- MetG, Methionyl-tRNA synthetase (COG0143; EC 6.1.1.10): AHOG_RS03300 (WP_093940038.1, 597 aa), AHOG_RS30020 (WP_245856289.1, 52 aa)
- PheS, Phenylalanyl-tRNA synthetase alpha subunit (COG0016; EC 6.1.1.20): AHOG_RS19255 (WP_093942588.1, 355 aa)
- PheT, Phenylalanyl-tRNA synthetase beta subunit (COG0072; EC 6.1.1.20): AHOG_RS19250 (WP_093942587.1, 861 aa)
- ProS, Prolyl-tRNA synthetase (COG0442; EC 6.1.1.15): AHOG_RS08660 (WP_093940881.1, 582 aa)
- SerS, Seryl-tRNA synthetase (COG0172; EC 6.1.1.11): AHOG_RS10745 (WP_093941239.1, 424 aa)
- TrpS, Tryptophanyl-tRNA synthetase (COG0180; EC 6.1.1.2): AHOG_RS09815 (WP_093941082.1, 338 aa)
- TyrS, Tyrosyl-tRNA synthetase (COG0162; EC 6.1.1.1): AHOG_RS19170 (WP_093944612.1, 424 aa)
- ThrS, Threonyl-tRNA synthetase (COG0441; EC 6.1.1.3): AHOG_RS10110 (WP_093944328.1, 694 aa), AHOG_RS17810 (WP_093942371.1, 409 aa)
- ValS, Valyl-tRNA synthetase (COG0525; EC 6.1.1.9): AHOG_RS07660 (WP_093940720.1, 883 aa), AHOG_RS18610 (WP_093944584.1, 871 aa)
Not found in this genome: AsnS (COG0017), LysS (COG1384), SepRS (COG2024)
